A KEGG organism pathway
Organism: Streptomyces albidicamelliae (Prokaryotes > Bacteria > Actinomycetota > Streptomyces)
Genes are placed on KEGG's reference pathway by orthology. The organism may not use every step.
Only part of this genome's gene assignments is listed here.

Reactions
* 3-Oxo-OPC8-CoA => OPC6-CoA. OPC6-CoA + Acetyl-CoA <=> CoA + 3-Oxo-OPC8-CoA (R07891, EC 2.3.1.16). Catalysed by acetyl-CoA acyltransferase: N8I86_28865.
* 3-Oxo-OPC6-CoA => OPC4-CoA. OPC4-CoA + Acetyl-CoA <=> CoA + 3-Oxo-OPC6-CoA (R07895, EC 2.3.1.16). Catalysed by acetyl-CoA acyltransferase: N8I86_28865.
* 3-Oxo-OPC4-CoA => (+)-7-Isojasmonic acid CoA. (+)-7-Isojasmonic acid CoA + Acetyl-CoA <=> CoA + 3-Oxo-OPC4-CoA (R07899, EC 2.3.1.16). Catalysed by acetyl-CoA acyltransferase: N8I86_28865.

This pathway is alpha-Linolenic acid metabolism - Streptomyces albidicamelliae.
KEGG pathway sabd00592
Class: Metabolism > Lipid metabolism
